Organism: Parasphingopyxis marina. Proteins placed by automatic annotation (unreviewed entries).

Sub-pathway: UDP from UMP (UMPK route)
Step 1 of 1: UMP kinase (EC 2.7.4.22). Genes: pyrH (H6P80_09495, A0A842I241)
  UMP + ATP = UDP + ADP [RHEA:24400]

Sub-pathway: CTP from UDP
Step 2 of 2: CTP synthase (glutamine hydrolyzing) (EC 6.3.4.2). Genes: pyrG (H6P80_08305, A0A842HXE1)
  UTP + L-glutamine + ATP + H2O = CTP + L-glutamate + ADP + phosphate + 2 H(+) [RHEA:26426]
  L-glutamine + H2O = L-glutamate + NH4(+) [RHEA:15889]
  UTP + NH4(+) + ATP = CTP + ADP + phosphate + 2 H(+) [RHEA:16597]

Pathway: CTP biosynthesis via de novo pathway (pyrimidine metabolism) in Parasphingopyxis marina.
